Glucosinolate biosynthesis in Thalassovita mangrovi
Subsystem of 2692236.3 (emmamglass/ProbioticsAndWomensHealth), a genome-scale metabolic model of Thalassovita mangrovi. It holds 6 reactions and 2 genes.
The model file names no subsystems; reactions are grouped by the subsystem or pathway that their identifiers have in BiGG, VMH, KEGG or MetaCyc, so a group may be only a fragment of its pathway.
The model names genes by KEGG entries, such as ceh:CEW89_13675. These are probably homologs, not this organism's own genes.

1. 2-(2'-methylthio)ethylmalate hydroxymutase, EC 5.4.4.-
   2-(2'-Methylthio)ethylmalate <=> 3-(2'-Methylthio)ethylmalate  (cytosol)
   Genes: ceh:CEW89_13675 or labp:FJ695_25300

2. 2-(3'-methylthio)heptylmalate hydroxymutase, EC 5.4.4.-
   2-(7'-Methylthio)heptylmalate <=> 3-(7'-Methylthio)heptylmalate  (cytosol)
   Genes: ceh:CEW89_13675 or labp:FJ695_25300

3. 2-(3'-methylthio)butylmalate hydroxymutase, EC 5.4.4.-
   2-(4'-Methylthio)butylmalate <=> 3-(4'-Methylthio)butylmalate  (cytosol)
   Genes: ceh:CEW89_13675 or labp:FJ695_25300

4. 2-(3'-methylthio)pentylmalate hydroxymutase, EC 5.4.4.-
   2-(5'-Methylthio)pentylmalate <=> 3-(5'-Methylthio)pentylmalate  (cytosol)
   Genes: ceh:CEW89_13675 or labp:FJ695_25300

5. 2-(3'-methylthio)hexylmalate hydroxymutase, EC 5.4.4.-
   2-(6'-Methylthio)hexylmalate <=> 3-(6'-Methylthio)hexylmalate  (cytosol)
   Genes: ceh:CEW89_13675 or labp:FJ695_25300

6. 2-(3'-methylthio)propylmalate hydroxymutase, EC 5.4.4.-
   2-(3'-Methylthio)propylmalate <=> 3-(3'-Methylthio)propylmalate  (cytosol)
   Genes: ceh:CEW89_13675 or labp:FJ695_25300

Genes: ceh:CEW89_13675, labp:FJ695_25300